EMBL GEMs Actinomyces nasicola KPR 1: Purine and Pyrimidine Biosynthesis
Organism: Actinomyces nasicola KPR 1
20 reactions and 22 genes.
The model file names no subsystems; reactions are grouped by the subsystem or pathway that their identifiers have in BiGG, VMH, KEGG or MetaCyc, so a group may be only a fragment of its pathway.

- L-Aspartate + GTP + IMP => N6-(1,2-Dicarboxyethyl)-AMP + GDP + 2 H+ + Phosphate in the cytosol. Adenylosuccinate synthase (EC 6.3.4.4), encoded by WP_092563546.1.
- N6-(1,2-Dicarboxyethyl)-AMP <=> AMP + Fumarate in the cytosol. Adenylsuccinate lyase (EC 4.3.2.2), encoded by WP_092562427.1.
- (S)-2-[5-Amino-1-(5-phospho-D-ribosyl)imidazole-4-carboxamido]succinate <=> 5-Amino-1-(5-Phospho-D-ribosyl)imidazole-4-carboxamide + Fumarate in the cytosol. Adenylosuccinate lyase (EC 4.3.2.2), encoded by WP_092562427.1.
- 10-Formyltetrahydrofolate + 5-Amino-1-(5-Phospho-D-ribosyl)imidazole-4-carboxamide <=> 5-Formamido-1-(5-phospho-D-ribosyl)imidazole-4-carboxamide + 5,6,7,8-Tetrahydrofolate in the cytosol. Phosphoribosylaminoimidazolecarboxamide formyltransferase (EC 2.1.2.3), encoded by WP_092563080.1.
- H2O + IMP <=> 5-Formamido-1-(5-phospho-D-ribosyl)imidazole-4-carboxamide in the cytosol. IMP cyclohydrolase (EC 3.5.4.10), encoded by WP_092563080.1.
- 10-Formyltetrahydrofolate + N1-(5-Phospho-D-ribosyl)glycinamide <=> N2-Formyl-N1-(5-phospho-D-ribosyl)glycinamide + H+ + 5,6,7,8-Tetrahydrofolate in the cytosol. Phosphoribosylglycinamide formyltransferase (EC 2.1.2.2), encoded by WP_092563309.1.
- ATP + N2-Formyl-N1-(5-phospho-D-ribosyl)glycinamide + L-Glutamine + H2O => ADP + 2-(Formamido)-N1-(5-phospho-D-ribosyl)acetamidine + L-Glutamate + H+ + Phosphate in the cytosol. Phosphoribosylformylglycinamidine synthase (EC 6.3.5.3), encoded by WP_092561732.1 and WP_092563519.1.
- ATP + 2-(Formamido)-N1-(5-phospho-D-ribosyl)acetamidine => ADP + 5-amino-1-(5-phospho-D-ribosyl)imidazole + 2 H+ + Phosphate in the cytosol. Phosphoribosylaminoimidazole synthase (EC 6.3.3.1), encoded by WP_092561748.1.
- L-Aspartate + Carbamoyl phosphate => N-Carbamoyl-L-aspartate + H+ + Phosphate in the cytosol. Aspartate carbamoyltransferase (EC 2.1.3.2), encoded by WP_092564448.1.
- (S)-Dihydroorotate + H2O <=> N-Carbamoyl-L-aspartate + H+ in the cytosol. Dihydroorotase (EC 3.5.2.3), encoded by WP_092564445.1.
- ATP + L-Glutamine + H2O + UTP => ADP + CTP + L-Glutamate + 2 H+ + Phosphate in the cytosol. CTP synthase (glutamine) (EC 6.3.4.2), encoded by WP_092565824.1.
- (S)-Dihydroorotate + Ubiquinone-8 => Orotate + Ubiquinol-8 in the cytosol. Dihydoorotic acid dehydrogenase (quinone8), encoded by WP_092561601.1.
- Orotidine 5'-phosphate + Diphosphate <=> Orotate + 5-Phospho-alpha-D-ribose 1-diphosphate in the cytosol. Orotate phosphoribosyltransferase (EC 2.4.2.10), encoded by WP_092563579.1.
- L-Glutamine + H2O + 5-Phospho-alpha-D-ribose 1-diphosphate => L-Glutamate + Diphosphate + 5-Phospho-beta-D-ribosylamine in the cytosol. Glutamine phosphoribosyldiphosphate amidotransferase (EC 2.4.2.14), encoded by WP_092561745.1 or WP_092564703.1.
- ATP + Glycine + 5-Phospho-beta-D-ribosylamine <=> ADP + N1-(5-Phospho-D-ribosyl)glycinamide + H+ + Phosphate in the cytosol. Phosphoribosylglycinamide synthase (EC 6.3.4.13), encoded by WP_092563529.1.
- (S)-Dihydroorotate + Menaquinone 8 => Menaquinol 8 + Orotate in the cytosol. Dihydroorotic acid (menaquinone-8), encoded by WP_092561601.1.
- H2O + IMP + Nicotinamide adenine dinucleotide => H+ + Nicotinamide adenine dinucleotide - reduced + Xanthosine 5'-phosphate in the cytosol. IMP dehydrogenase (EC 1.1.1.205), encoded by WP_092561035.1 or WP_092562955.1 or WP_092562981.1.
- ATP + L-Glutamine + H2O + Xanthosine 5'-phosphate => AMP + L-Glutamate + GMP + 2 H+ + Diphosphate in the cytosol. GMP synthase (EC 6.3.5.2), encoded by WP_092562201.1 or WP_092563035.1.
- H+ + Orotidine 5'-phosphate => CO2 + UMP in the cytosol. Orotidine-5'-phosphate decarboxylase (EC 4.1.1.23), encoded by WP_092564442.1.
- 5-amino-1-(5-phospho-D-ribosyl)imidazole-4-carboxylate + L-Aspartate + ATP => (S)-2-[5-Amino-1-(5-phospho-D-ribosyl)imidazole-4-carboxamido]succinate + ADP + H+ + Phosphate in the cytosol. Phosphoribosylaminoimidazolesuccinocarboxamide synthase (EC 6.3.2.6), encoded by WP_092563526.1.